Toluene degradation in Brachybacterium epidermidis
Subsystem of 2781983.3 (emmamglass/ProbioticsAndWomensHealth), a genome-scale metabolic model of Brachybacterium epidermidis. It holds 4 reactions and 3 genes.
The model file names no subsystems; reactions are grouped by the subsystem or pathway that their identifiers have in BiGG, VMH, KEGG or MetaCyc, so a group may be only a fragment of its pathway.
The model names genes by KEGG entries, such as bop:AXW83_24190. These are probably homologs, not this organism's own genes.

reaction | equation | compartment | EC | gene rule | PMID
rxn16084_c: Dienelactone Hydrolase | 2-Chloro-5-methyl-cis-dienelactone + H2O ⇌ 2-Chloro-5-methylmaleylacetate + H+ | cytosol | 3.1.1.45 | bop:AXW83_24190 or bgg:CFK41_04215 | -
rxn16082_c: Dienelactone Hydrolase | 3-Chloro-2-methylmaleylacetate + H+ → 3-Chloro-2-methyldienelactone + H2O | cytosol | 3.1.1.45 | bop:AXW83_24190 or bgg:CFK41_04215 | -
rxn03612_c: 4-Methylmuconolactone lyase (decyclizing) | 4-Methylmuconolactone → H+ + 3-Methyl-cis,cis-muconate | cytosol | 5.5.1.1, 5.5.1.7 | led:BBK82_43845 | -
rxn16091_c: muconate cycloisomerase | 3-Methyl-cis,cis-muconate + H+ ⇌ 3-Methylmuconolactone | cytosol | 5.5.1.1 | led:BBK82_43845 | -

Genes: bop:AXW83_24190, bgg:CFK41_04215, led:BBK82_43845